Glyoxylate and dicarboxylate metabolism in Pseudogulbenkiania sp. (strain NH8B)
Subsystem of Path2Models BMID000000141975, a genome-scale metabolic model of Pseudogulbenkiania sp. (strain NH8B). It holds 31 reactions and 53 genes.
The model assigns no subsystems; reactions are grouped by the KEGG pathway of their KEGG reaction, so a group may be only a fragment of its pathway. Arrows are two-way because the pipeline did not curate directions.

reaction | equation | compartment | EC | gene rule | PMID
MNXR30609_i: isocitrate hydro-lyase (cis-aconitate-forming) | H2O + cis-aconitate(3-) <=> isocitrate(3-) | intracellular | 4.2.1.3 | NH8B_1568 or NH8B_2430 or NH8B_2432 | -
MNXR31733_i: isocitrate glyoxylate-lyase (succinate-forming) | isocitrate(3-) <=> succinate(2-) + glyoxylate | intracellular | 4.1.3.1 | NH8B_0837 | -
MNXR3388_i: acetyl-CoA:glyoxylate C-acetyltransferase (thioester-hydrolysing, carboxymethyl-forming) | H2O + acetyl-CoA(4-) + glyoxylate <=> H(+) + CoA + (S)-malate | intracellular | 2.3.3.9, 4.1.3.2 | NH8B_0834 | -
MNXR3464_i: (S)-malate:NAD+ oxidoreductase | H(+) + NADH(2-) + oxaloacetate <=> NAD(+) + (S)-malate | intracellular | 1.1.1.299, 1.1.1.37, 1.1.1.38 | NH8B_1004 | -
MNXR2769_i: D-Glycerate:NAD+ 2-oxidoreductase | H(+) + NADH(2-) + 3-hydroxypyruvate <=> D-glycerate + NAD(+) | intracellular | 1.1.1.26, 1.1.1.29, 1.1.1.79, 1.1.1.81 | NH8B_3486 or NH8B_0252 or NH8B_2960 | -
MNXR2756_i: ATP:(R)-glycerate 3-phosphotransferase | H(+) + 3-phospho-D-glycerate + ADP <=> D-glycerate + ATP | intracellular | 2.7.1.31 | NH8B_3177 | -
MNXR3016_i: D-Glycerate:NADP+ 2-oxidoreductase | H(+) + 3-hydroxypyruvate + NADPH <=> D-glycerate + NADP(+) | intracellular | 1.1.1.79, 1.1.1.81, 1.1.1.92 | NH8B_0252 or NH8B_2960 or NH8B_3486 | -
MNXR5147_i: (R)-Glycerate:NAD+ oxidoreductase | H(+) + NADH(2-) + 2-hydroxy-3-oxopropanoate <=> D-glycerate + NAD(+) | intracellular | 1.1.1.-, 1.1.1.60 | NH8B_0254 | -
MNXR6034_i: (R)-Glycerate:NADP+ oxidoreductase | H(+) + 2-hydroxy-3-oxopropanoate + NADPH <=> D-glycerate + NADP(+) | intracellular | 1.1.1.60 | NH8B_0254 | -
MNXR2760_i: glycolate:NADP+ oxidoreductase | H(+) + NADPH + glyoxylate <=> glycolate + NADP(+) | intracellular | 1.1.1.26, 1.1.1.79 | NH8B_2960 or NH8B_3486 | -
MNXR4193_i: 2-Phosphoglycolate phosphohydrolase | H2O + 2-phosphonatoglycolate(3-) <=> glycolate + phosphate | intracellular | 3.1.3.18 | NH8B_1693 or NH8B_2581 or NH8B_2917 | -
MNXR2759_i: Glycolate:NAD+ oxidoreductase | H(+) + NADH(2-) + glyoxylate <=> glycolate + NAD(+) | intracellular | 1.1.1.26, 1.1.1.29, 1.1.1.79 | NH8B_3486 or NH8B_2960 | -
MNXR2764_i: Glycolate:oxygen 2-oxidoreductase | hydrogen peroxide + glyoxylate <=> glycolate + dioxygen | intracellular | 1.1.3.-, 1.1.3.15 | NH8B_2960 or NH8B_3486 | -
MNXR56637_i: glycolate:acceptor 2-oxidoreductase | AH2 + glyoxylate <=> glycolate + an oxidized electron acceptor | intracellular | 1.1.99.14 | NH8B_2960 or NH8B_3486 | -
MNXR13127_i: D-Ribulose 1,5-bisphosphate oxygenase | 2 H(+) + 3-phospho-D-glycerate + 2-phosphonatoglycolate(3-) <=> D-ribulose 1,5-bisphosphate(4-) + dioxygen | intracellular | 4.1.1.-, 4.1.1.39 | NH8B_2326 | -
MNXR2200_i: Formate:NAD+ oxidoreductase | formate + NAD(+) <=> NADH(2-) + CO(2) | intracellular | 1.2.1.2 | NH8B_1221 or NH8B_2069 or NH8B_2071 or NH8B_2125 or NH8B_2126 or NH8B_2208 or NH8B_2209 or NH8B_2210 | -
MNXR2736_i: glyoxylate carboxy-lyase (dimerizing; tartronate-semialdehyde-forming) | H(+) + 2 glyoxylate <=> CO(2) + 2-hydroxy-3-oxopropanoate | intracellular | 4.1.1.47 | NH8B_0256 | -
MNXR3014_i: hydroxypyruvate aldose-ketose-isomerase | 3-hydroxypyruvate <=> 2-hydroxy-3-oxopropanoate | intracellular | 5.3.1.22 | NH8B_0255 or NH8B_1334 | -
MNXR2758_i: glycine synthase | glycine + (6S)-5,6,7,8-tetrahydrofolate + NAD(+) <=> NADH(2-) + CO(2) + NH4(+) + (6R)-5,10-methylenetetrahydrofolate | intracellular | 1.4.4.2, 1.8.1.4, 2.1.2.10 | NH8B_2220 or NH8B_3255 or NH8B_2217 or NH8B_3256 | -
MNXR2619_i: 5,10-Methylenetetrahydrofolate:glycine hydroxymethyltransferase | (6R)-5,10-methylenetetrahydrofolate + H2O + glycine <=> L-serine + (6S)-5,6,7,8-tetrahydrofolate | intracellular | 2.1.2.1 | NH8B_1098 or NH8B_1342 or NH8B_1412 or NH8B_2218 or NH8B_2479 or NH8B_2217 or NH8B_3256 | -
MNXR5465_i: L-Serine:glyoxylate aminotransferase | L-serine + glyoxylate <=> glycine + 3-hydroxypyruvate | intracellular | 2.6.1.45 | NH8B_1098 or NH8B_1342 or NH8B_1412 or NH8B_2218 or NH8B_2479 | -
MNXR2317_i: 10-Formyltetrahydrofolate amidohydrolase | H2O + 10-formyltetrahydrofolate(2-) <=> H(+) + formate + (6S)-5,6,7,8-tetrahydrofolate | intracellular | 3.5.1.10 | NH8B_1152 or NH8B_1349 or NH8B_2697 | -
MNXR31971_i: N-Formyl-L-glutamate amidohydrolase | formate + L-glutamate <=> N-formyl-L-glutamate(2-) + H2O | intracellular | 3.5.1.68 | NH8B_3768 | -
MNXR2258_i: N-Formyl-L-kynurenine amidohydrolase | H(+) + L-kynurenine zwitterion + formate <=> N-formyl-L-kynurenine zwitterion + H2O | intracellular | 3.5.1.9 | NH8B_0025 | -
MNXR32767_i: L-Glutamate:ammonia ligase (ADP-forming) | H(+) + L-glutamine zwitterion + ADP + phosphate <=> NH4(+) + ATP + L-glutamate | intracellular | 6.3.1.2 | NH8B_0203 or NH8B_0527 or NH8B_0801 or NH8B_2308 or NH8B_2751 or NH8B_0386 | -
MNXR11014_i: (R)-3-Hydroxybutanoyl-CoA:NADP+ oxidoreductase | H(+) + acetoacetyl-CoA(4-) + NADPH <=> (R)-3-hydroxybutanoyl-CoA(4-) + NADP(+) | intracellular | 1.1.1.36 | NH8B_2338 | -
MNXR154_i: (3R)-3-Hydroxybutanoyl-CoA hydro-lyase | H2O + crotonoyl-CoA(4-) <=> (R)-3-hydroxybutanoyl-CoA(4-) | intracellular | 1.1.1.36, 4.2.1.55 | NH8B_2170 | -
MNXR1487_i: 4-hydroxy-2-oxoglutarate glyoxylate-lyase (pyruvate-forming) | pyruvate + glyoxylate <=> 4-hydroxy-2-oxoglutarate(2-) | intracellular | 4.1.1.3, 4.1.2.14, 4.1.3.16 | NH8B_0113 | -
MNXR443_i: citrate hydro-lyase (cis-aconitate-forming) | H2O + cis-aconitate(3-) <=> citrate | intracellular | 4.2.1.3, 4.2.1.4 | NH8B_1568 or NH8B_2430 or NH8B_2432 | -
MNXR1298_i: acetyl-CoA:oxaloacetate C-acetyltransferase (thioester-hydrolysing) | H2O + acetyl-CoA(4-) + oxaloacetate <=> H(+) + CoA + citrate | intracellular | 2.3.3.1, 2.3.3.3, 4.1.3.7 | NH8B_1011 | -
MNXR341_i: Acetyl-CoA:acetyl-CoA C-acetyltransferase | CoA + acetoacetyl-CoA(4-) <=> 2 acetyl-CoA(4-) | intracellular | 2.3.1.16, 2.3.1.9 | NH8B_1485 or NH8B_2008 or NH8B_2779 | -

Genes: NH8B_1568, NH8B_2430, NH8B_2432, NH8B_1011, NH8B_1004, NH8B_1485, NH8B_2008, NH8B_2779, NH8B_0203, NH8B_0527, NH8B_0801, NH8B_2308, NH8B_2751, NH8B_0386, NH8B_3177, NH8B_3486, NH8B_0252, NH8B_2960, NH8B_1098, NH8B_1342, NH8B_1412, NH8B_2218, NH8B_2479, NH8B_2217, NH8B_3256, NH8B_3768, NH8B_0025, NH8B_0834, NH8B_0255, NH8B_1334, NH8B_0113, NH8B_0837, NH8B_1152, NH8B_1349, NH8B_2697, NH8B_1221, NH8B_2069, NH8B_2071, NH8B_2125, NH8B_2126, NH8B_2208, NH8B_2209, NH8B_2210, NH8B_0254, NH8B_0256, NH8B_1693, NH8B_2581, NH8B_2917, NH8B_2338, NH8B_2170, NH8B_2220, NH8B_3255, NH8B_2326